# Coenzyme metabolism > molybdenum cofactor biosynthesis > precursor Z biosynthesis > cyclic pyranopterin monophosphate synthase (CNX2)

Organism: Eragrostis curvula
Source: MapMan bin assignment (PLAZA 5.0)

Genes assigned to this bin (1):
- EJB05_49845

Identifier: 7.1.1.1
Parent bin: Coenzyme metabolism > molybdenum cofactor biosynthesis > precursor Z biosynthesis
